Organism: Vaccinium macrocarpon
Source: MapMan bin assignment (PLAZA 5.0)

Genes assigned to this bin (1):
- vmacro07366

MapMan bin: Lipid metabolism > phytosterol biosynthesis > plant sterol pathway > sterol delta14 reductase
Identifier: 5.5.1.3
Parent bin: Lipid metabolism > phytosterol biosynthesis > plant sterol pathway
